L-leucine biosynthesis in Halopseudomonas laoshanensis

Class: Amino-acid biosynthesis. Proteins placed by automatic annotation (unreviewed entries).

Sub-pathway: L-leucine from 3-methyl-2-oxobutanoate
Step 1 of 4: 2-isopropylmalate synthase (EC 2.3.3.13). Genes: leuA (DT594_15460, A0A7V7GQI4), leuA (DT594_09075, A0A7V7GUA2)
  3-methyl-2-oxobutanoate + acetyl-CoA + H2O = (2S)-2-isopropylmalate + CoA + H(+) [RHEA:21524]
Step 2 of 4: 3-isopropylmalate dehydratase (EC 4.2.1.33). Genes: leuD (DT594_04455, A0A7V7GWB8), leuC (DT594_04450, A0A7V7GX29)
  (2R,3S)-3-isopropylmalate = (2S)-2-isopropylmalate [RHEA:32287]
Step 3 of 4: 3-isopropylmalate dehydrogenase (EC 1.1.1.85). Genes: leuB (DT594_04460, A0A7V7GWE1)
  (2R,3S)-3-isopropylmalate + NAD(+) = 4-methyl-2-oxopentanoate + CO2 + NADH [RHEA:32271]
Step 4 of 4: branched-chain-amino-acid transaminase (EC 2.6.1.42). Genes: ilvE (DT594_08440, A0A7V7GUM1)
  L-valine + 2-oxoglutarate = 3-methyl-2-oxobutanoate + L-glutamate [RHEA:24813]
  L-leucine + 2-oxoglutarate = 4-methyl-2-oxopentanoate + L-glutamate [RHEA:18321]
  L-isoleucine + 2-oxoglutarate = (S)-3-methyl-2-oxopentanoate + L-glutamate [RHEA:24801]
